A KEGG organism pathway
Organism: Beggiatoa leptomitoformis (Prokaryotes > Bacteria > other Gammaproteobacteria > Beggiatoa)
Projected from a reference pathway through KEGG orthologs, so not all of it need apply to this organism.

Reactions:
Acetyl-CoA <=> Acetoacetyl-CoA. 2 Acetyl-CoA <=> CoA + Acetoacetyl-CoA (R00238, EC 2.3.1.9). Catalysed by acetyl-CoA C-acetyltransferase: AL038_03380, AL038_10000, AL038_13735.
(S)-3-Hydroxy-3-methylglutaryl-CoA => Acetoacetate + Acetyl-CoA. (S)-3-Hydroxy-3-methylglutaryl-CoA <=> Acetyl-CoA + Acetoacetate (R01360, EC 4.1.3.4). Catalysed by hydroxymethylglutaryl-CoA lyase: AL038_08140.
Succinate semialdehyde => Succinate. Succinate semialdehyde + NAD+ + H2O <=> Succinate + NADH + H+ (R00713, EC 1.2.1.16). Catalysed by succinate-semialdehyde dehydrogenase / glutarate-semialdehyde dehydrogenase: gabD (AL038_07900).
Succinate semialdehyde => Succinate. Succinate semialdehyde + NADP+ + H2O <=> Succinate + NADPH + H+ (R00714, EC 1.2.1.16, 1.2.1.79). Catalysed by succinate-semialdehyde dehydrogenase / glutarate-semialdehyde dehydrogenase: gabD.
Acetoacetate => Acetoacetyl-CoA. ATP + Acetoacetate + CoA <=> AMP + Diphosphate + Acetoacetyl-CoA (R01357, EC 6.2.1.16). Catalysed by acetoacetyl-CoA synthetase: AL038_17800.
Succinate <=> Fumarate. Quinone + Succinate <=> Hydroquinone + Fumarate (R02164, EC 1.3.5.1). Catalysed by succinate dehydrogenase flavoprotein subunit: AL038_05500; succinate dehydrogenase iron-sulfur subunit: sdhB (AL038_05495); succinate dehydrogenase cytochrome b subunit: sdhC (AL038_05510); succinate dehydrogenase membrane anchor subunit: sdhD (AL038_05505).
Pyruvate => (S)-2-Acetolactate. (S)-2-Acetolactate + CO2 <=> 2 Pyruvate (R00226, EC 2.2.1.6). Catalysed by acetolactate synthase I/II/III large subunit: AL038_07245, AL038_14910; acetolactate synthase I/III small subunit: ilvN (AL038_14915).
Butanal => Butanoyl-CoA. Butanal + CoA + NAD+ <=> Butanoyl-CoA + NADH + H+ (R01172, EC 1.2.1.10, 1.2.1.87). Catalysed by acetaldehyde/propanal dehydrogenase: AL038_01295.
Butanoyl-CoA => Crotonoyl-CoA. Butanoyl-CoA + FAD <=> FADH2 + Crotonoyl-CoA (R01175, EC 1.3.8.1). Catalysed by butyryl-CoA dehydrogenase: AL038_02280.
Crotonoyl-CoA <=> (S)-3-Hydroxybutanoyl-CoA. (S)-3-Hydroxybutanoyl-CoA <=> Crotonoyl-CoA + H2O (R03026, EC 4.2.1.17). Catalysed by enoyl-CoA hydratase: AL038_12545.
(R)-3-Hydroxybutanoyl-CoA <=> Acetoacetyl-CoA. (R)-3-Hydroxybutanoyl-CoA + NADP+ <=> Acetoacetyl-CoA + NADPH + H+ (R01977, EC 1.1.1.36). Catalysed by acetoacetyl-CoA reductase: phbB (AL038_10010).
(R)-3-Hydroxybutanoyl-CoA <=> Crotonoyl-CoA. (R)-3-Hydroxybutanoyl-CoA <=> Crotonoyl-CoA + H2O (R03027, EC 4.2.1.55). Catalysed by 3-hydroxybutyryl-CoA dehydratase: AL038_02700.
(R)-3-Hydroxybutanoyl-CoA <=> Poly-beta-hydroxybutyrate. n (R)-3-Hydroxybutanoyl-CoA <=> Poly-beta-hydroxybutyrate + n CoA (R04254, EC 2.3.1.304). Catalysed by poly[(R)-3-hydroxyalkanoate] polymerase subunit PhaC: phaC (AL038_01685), AL038_03435, phaC (AL038_04625), phaC (AL038_08630); poly[(R)-3-hydroxyalkanoate] polymerase subunit PhaE: phaE (AL038_08670).
(R)-3-((R)-3-Hydroxybutanoyloxy)butanoate <=> (R)-3-Hydroxybutanoate. (R)-3-((R)-3-Hydroxybutanoyloxy)butanoate + H2O <=> 2 (R)-3-Hydroxybutanoate (R00048, EC 3.1.1.22). Catalysed by hydroxybutyrate-dimer hydrolase: AL038_01045.

Name of this pathway: Butanoate metabolism - Beggiatoa leptomitoformis
KEGG pathway blep00650
Class: Metabolism > Carbohydrate metabolism
